Organism: Quercus lobata
Source: MapMan bin assignment (PLAZA 5.0)

Genes assigned to this bin (3):
- LCL1 (LHY/CCA1-like 1)
- LOC115960620 (Homeodomain-like superfamily protein)
- LOC115988094 (Homeodomain-like superfamily protein)

MapMan bin: Multi-process regulation > circadian clock system > evening element regulation > clock factor (REVEILLE)
Identifier: 27.1.6.2
Parent bin: Multi-process regulation > circadian clock system > evening element regulation
